Organism: Physcomitrium patens
Source: MapMan bin assignment (PLAZA 5.0)

Transcription factor (3):
LOC112277041, LOC112287800, LOC112292197

MapMan bin: External stimuli response > temperature > cold response > ICE-CBF cold acclimation transcriptional cascade
Identifier: 26.4.3.4
Parent bin: External stimuli response > temperature > cold response
Child terms with annotated genes: External stimuli response > temperature > cold response > ICE-CBF cold acclimation transcriptional cascade > transcription factor (ICE1/2) (3)
